Ancylobacter polymorphus ZM13
=============================

Carbohydrate-active enzymes of this genome, by CAZy family (locus or protein name [GenBank protein]).
Taxonomy ID: 223390
Lineage: cellular organisms; Bacteria; Pseudomonadati; Pseudomonadota; Alphaproteobacteria; Hyphomicrobiales; Xanthobacteraceae; Ancylobacter
Glycoside Hydrolases (GH) in 34 proteins; GlycosylTransferases (GT) in 48 proteins; Carbohydrate Esterases (CE) in 4 proteins; Carbohydrate-Binding Modules (CBM) in 5 proteins

GH1
  K9D25_00460 [UOK71233.1]
GH3
  K9D25_14730 (NagZ) [UOK69982.1]
GH5
  K9D25_00450 [UOK71231.1]
GH8
  K9D25_00235 [UOK73263.1]
GH13
  K9D25_02330 [UOK71579.1]
  K9D25_08750 (TreY) [UOK72770.1]
  K9D25_02335 [UOK71580.1]
GH15
  K9D25_13215 [UOK69710.1]
  K9D25_06710 [UOK72386.1]
GH17
  K9D25_15130 [UOK70054.1]
GH17+GT2
  K9D25_15120 [UOK70052.1]
GH19
  K9D25_03085 [UOK71726.1]
GH23
  K9D25_16545 [UOK70323.1]
  K9D25_24210 [UOK73766.1]
  K9D25_06235 [UOK72303.1]
  K9D25_09170 [UOK72845.1]
  K9D25_04055 [UOK71902.1]
GH24
  K9D25_10160 [UOK73027.1]
GH102
  K9D25_05800 [UOK72231.1]
GH103
  K9D25_13415 [UOK69746.1]
  K9D25_13905 [UOK69829.1]
  K9D25_13240 [UOK69715.1]
  K9D25_11030 [UOK69305.1]
  K9D25_10345 [UOK73155.1]
GH108
  K9D25_20390 [UOK71031.1]
GH158
  K9D25_01330 [UOK71402.1]
GH186
  K9D25_00845 [UOK71307.1]
GHnc
  K9D25_15905 [UOK70204.1]
  K9D25_08685 [UOK72757.1]
GT2
  K9D25_01275 [UOK71392.1]
  K9D25_03565 [UOK71812.1]
  K9D25_00055 [UOK71160.1]
  K9D25_00840 (MdoH) [UOK71306.1]
  K9D25_06815 (MdoH) [UOK72407.1]
  K9D25_09280 [UOK72866.1]
  K9D25_03640 [UOK71826.1]
  K9D25_08910 [UOK72802.1]
  K9D25_00245 (BcsA) [UOK73264.1]
GT4
  K9D25_13125 [UOK69693.1]
  K9D25_15225 [UOK70072.1]
  K9D25_15215 (fragment) [UOK70070.1]
  K9D25_10735 (fragment) [UOK69247.1]
  K9D25_06800 [UOK72404.1]
  K9D25_08995 [UOK72818.1]
  K9D25_18690 [UOK70723.1]
  K9D25_08930 [UOK72806.1]
  K9D25_08920 [UOK72804.1]
  K9D25_18680 [UOK70721.1]
  K9D25_06110 [UOK72282.1]
  K9D25_14115 [UOK73195.1]
  K9D25_05155 [UOK72108.1]
GT4+GT4
  K9D25_10715 (fragment) [UOK69243.1]
  K9D25_10720 (fragment) [UOK69244.1]
  K9D25_18695 [UOK70724.1]
GT5
  K9D25_12230 (GlgA) [UOK69525.1]
GT8
  K9D25_13110 [UOK69690.1]
GT19
  K9D25_15030 (LpxB) [UOK70035.1]
GT20
  K9D25_13210 (OtsA) [UOK69709.1]
GT28
  K9D25_09230 (MurG) [UOK72856.1]
GT30
  K9D25_04845 [UOK72049.1]
GT35
  K9D25_12215 [UOK69522.1]
  K9D25_23415 (GlgP) (fragment) [UOK73877.1]
GT51
  K9D25_10910 [UOK69282.1]
  K9D25_19245 (PbpC) [UOK70818.1]
  K9D25_18220 [UOK70636.1]
  K9D25_02745 [UOK71658.1]
  K9D25_20600 [UOK71069.1]
GT102+GT103
  K9D25_18700 [UOK70725.1]
GT119
  K9D25_09225 (FtsW) [UOK72855.1]
GT122
  K9D25_08960 [UOK72812.1]
GT139
  K9D25_18685 [UOK70722.1]
GTnc
  K9D25_17260 [UOK70459.1]
  K9D25_02090 [UOK71538.1]
  K9D25_08940 [UOK72808.1]
  K9D25_08955 [UOK72811.1]
CE4
  K9D25_17505 [UOK70503.1]
  K9D25_18490 (PuuE) [UOK70686.1]
  K9D25_10220 (PuuE) [UOK73039.1]
CE11
  K9D25_09265 (LpxC) [UOK72863.1]
CBM48+GH13
  K9D25_12220 (GlgB) [UOK69523.1]
  K9D25_08740 (GlgX) [UOK72768.1]
  K9D25_08745 (TreZ) [UOK72769.1]
CBM48+GH13+GH77
  K9D25_12235 (GlgX) [UOK69526.1]
CBM50
  K9D25_14785 [UOK73201.1]